Organism: Rhodnius prolixus. Proteins placed by automatic annotation (unreviewed entries).

Member: fructose-bisphosphatase (EC 3.1.3.11). Genes: R4FKY2, R4FM97
  beta-D-fructose 1,6-bisphosphate + H2O = beta-D-fructose 6-phosphate + phosphate [RHEA:11064]
Member: triose-phosphate isomerase (EC 5.3.1.1). Genes: R4FM15
  D-glyceraldehyde 3-phosphate = dihydroxyacetone phosphate [RHEA:18585]
Other members. Genes: RPRC004460 (T1HK87), RPRC005553 (T1HNC9), RPRC010227 (T1I1Q7)

Pathway: gluconeogenesis (carbohydrate biosynthesis) in Rhodnius prolixus.
